A KEGG organism pathway
Organism: Yoonia vestfoldensis (Prokaryotes > Bacteria > Alphaproteobacteria > Yoonia)
The steps and any description are KEGG's general ones. This genome's genes are matched to them by orthology.

## Reactions
- Chloroacetaldehyde => Chloroacetic acid. Chloroacetaldehyde + NAD+ + H2O <=> Chloroacetic acid + NADH + H+ (R05286, EC 1.2.1.3). Catalysed by aldehyde dehydrogenase (NAD+): aldA (LOKVESSMR4R_00351), puuC (LOKVESSMR4R_03658), ald (LOKVESSMR4R_03772).
- Chloroacetic acid => Glycolate. Chloroacetic acid + H2O <=> Glycolate + Hydrochloric acid (R05287, EC 3.8.1.2, 3.8.1.3). Catalysed by 2-haloacid dehalogenase: LOKVESSMR4R_02235; haloacetate dehalogenase: LOKVESSMR4R_03778.
- trans-3-Chloro-2-propene-1-ol => trans-3-Chloroallyl aldehyde. trans-3-Chloro-2-propene-1-ol + NAD+ <=> trans-3-Chloroallyl aldehyde + NADH + H+ (R05233, EC 1.1.1.1). Catalysed by S-(hydroxymethyl)glutathione dehydrogenase / alcohol dehydrogenase: flhA (LOKVESSMR4R_02887).
- trans-3-Chloroallyl aldehyde => trans-3-Chloroacrylic acid. trans-3-Chloroallyl aldehyde + H2O <=> trans-3-Chloroacrylic acid + 2 H+ (R05237, EC 1.2.1.3). Catalysed by aldehyde dehydrogenase (NAD+): aldA, puuC, ald.
- cis-3-Chloro-2-propene-1-ol => cis-3-Chloroallyl aldehyde. cis-3-Chloro-2-propene-1-ol + NAD+ <=> cis-3-Chloroallyl aldehyde + NADH + H+ (R05234, EC 1.1.1.1). Catalysed by S-(hydroxymethyl)glutathione dehydrogenase / alcohol dehydrogenase: flhA.
- cis-3-Chloroallyl aldehyde => cis-3-Chloroacrylic acid. cis-3-Chloroallyl aldehyde + H2O <=> cis-3-Chloroacrylic acid + 2 H+ (R05238, EC 1.2.1.3). Catalysed by aldehyde dehydrogenase (NAD+): aldA, puuC, ald.

The pathway described above: Chloroalkane and chloroalkene degradation - Yoonia vestfoldensis
KEGG pathway lvs00625
Class: Metabolism > Xenobiotics biodegradation and metabolism
